Isoleucine, leucine, valine biosynthesis in Haloplanus aerogenes JCM 16430

Genome GCF_003856835.1 (Euryarchaeota); 10 of 11 orthologous groups present.

- IlvA, Threonine deaminase (COG1171; EC 4.3.1.19): DU502_RS00355 (WP_121921241.1, 405 aa), DU502_RS04370 (WP_121919602.1, 409 aa)
- IlvB, Acetolactate synthase large subunit (COG0028; EC 2.2.1.6): DU502_RS01070 (WP_124896987.1, 545 aa), DU502_RS02690 (WP_121919906.1, 538 aa), DU502_RS08065 (WP_124897048.1, 602 aa), DU502_RS10900 (WP_121919386.1, 590 aa), DU502_RS11715 (WP_241966857.1, 527 aa), DU502_RS12780 (WP_121920454.1, 567 aa)
- IlvH, Acetolactate synthase small subunit (COG0440; EC 2.2.1.6): DU502_RS10895 (WP_121919385.1, 196 aa)
- IlvC, Ketol-acid reductoisomerase (COG0059; EC 1.1.1.86): DU502_RS10890 (WP_121919384.1, 348 aa)
- IlvD, Dihydroxyacid dehydratase (COG0129; EC 4.2.1.9): DU502_RS15015 (WP_121921563.1, 581 aa)
- LeuA, Isopropylmalate synthase (COG0119; EC 2.3.3.13): DU502_RS10905 (WP_241966775.1, 416 aa), DU502_RS15030 (WP_121921566.1, 368 aa)
- LeuC, 3-isopropylmalate dehydratase large subunit (COG0065; EC 4.2.1.33): DU502_RS10880 (WP_121919491.1, 472 aa)
- LeuD, 3-isopropylmalate dehydratase small subunit (COG0066; EC 4.2.1.33): DU502_RS10875 (WP_199722667.1, 195 aa)
- IlvE, Branched-chain amino acid aminotransferase (COG0115; EC 2.6.1.42): DU502_RS02325 (WP_121919976.1, 315 aa), DU502_RS06775 (WP_121920746.1, 291 aa), DU502_RS15130 (WP_121921585.1, 287 aa)
- AspB, Alanine aminotransferase (COG0436; EC 2.6.1.2): DU502_RS01015 (WP_121921123.1, 381 aa), DU502_RS04760 (WP_199722672.1, 386 aa), DU502_RS06840 (WP_121920733.1, 365 aa), DU502_RS08295 (WP_121918918.1, 374 aa), DU502_RS09485 (WP_121919137.1, 383 aa), DU502_RS12550 (WP_121920496.1, 379 aa)
Not found in this genome: TyrB (COG1448)
